UDP-alpha-D-glucuronate biosynthesis in Pacificibacter marinus

Class: Nucleotide-sugar biosynthesis. Proteins placed by automatic annotation (unreviewed entries).

Sub-pathway: UDP-alpha-D-glucuronate from UDP-alpha-D-glucose
Step 1 of 1: UDP-glucose 6-dehydrogenase (EC 1.1.1.22). Genes: algD (PAM7971_01097, A0A1Y5RZH9), ugd_1 (PAM7971_02515, A0A1Y5SXQ4), ugd_2 (PAM7971_03736, A0A1Y5TQM5)
  UDP-alpha-D-glucose + 2 NAD(+) + H2O = UDP-alpha-D-glucuronate + 2 NADH + 3 H(+) [RHEA:23596]
